Bacterial secretion system - Shinella oryzae
KEGG pathway soj03070
Organism: Shinella oryzae (Prokaryotes > Bacteria > Alphaproteobacteria > Shinella)
Projected from a reference pathway through KEGG orthologs, so not all of it need apply to this organism.
Class: Environmental Information Processing > Membrane transport

Gram-negative bacteria secrete a wide range of proteins whose functions include biogenesis of organelles, such as pilli and flagella, nutrient acquisition, virulence, and efflux of drugs and other toxins. Six distinct secretion systems have been shown to mediate protein export through the inner and outer membranes of Gram-negative bacteria. These pathways are highly conserved throughout the Gram-negative bacterial species. In Gram-positive bacteria, secreted proteins are commonly translocated across the single membrane by the Sec pathway or the two-arginine (Tat) pathway.

[Genes]
secD (K6301_05295): protein translocase subunit SecD [K12257]
secD (K6301_06310): protein translocase subunit SecD [K12257]
secE (K6301_05865): preprotein translocase subunit SecE [K03073]
secG (K6301_07380): preprotein translocase subunit SecG [K03075]
secY (K6301_06035): preprotein translocase subunit SecY [K03076]
K6301_20865: hypothetical protein [K03076]
yajC (K6301_06305): preprotein translocase subunit YajC [K03210]
yidC (K6301_00590): membrane protein insertase YidC [K03217]
secA (K6301_13475): preprotein translocase subunit SecA [K03070; EC 7.4.2.8]
ftsY (K6301_13875): signal recognition particle-docking protein FtsY [K03110]
secB (K6301_14930): protein-export chaperone SecB [K03071]
ffh (K6301_13895): signal recognition particle protein [K03106; EC 3.6.5.4]
K6301_06260: twin-arginine translocase TatA/TatE family subunit [K03116]
tatB (K6301_06265): Sec-independent protein translocase protein TatB [K03117]
tatC (K6301_06270): twin-arginine translocase subunit TatC [K03118]
K6301_24580: type IV secretion system protein VirB1 [K03194]
K6301_24585: TrbC/VirB2 family protein [K03197]
K6301_24590: type IV secretion system protein VirB3 [K03198]
virB5 (K6301_24600): P-type DNA transfer protein VirB5 [K03200]
K6301_24610: hypothetical protein [K03202]
virB9 (K6301_24620): P-type conjugative transfer protein VirB9 [K03204]
K6301_24605: type IV secretion system protein [K03201]
K6301_24615: virB8 family protein [K03203]
virB10 (K6301_24625): type IV secretion system protein VirB10 [K03195]
K6301_24595: VirB4 family type IV secretion system protein [K03199; EC 7.4.2.8]
virB11 (K6301_24630): P-type DNA transfer ATPase VirB11 [K03196; EC 7.4.2.8]
K6301_23575: type VI secretion system tube protein Hcp [K11903]
tssJ (K6301_23520): type VI secretion system lipoprotein TssJ [K11906]
tssM (K6301_23505): type VI secretion system membrane subunit TssM [K11891]
tssL (K6301_23510): type VI secretion system protein TssL, long form [K11892]
tssH (K6301_23570): type VI secretion system ATPase TssH [K11907]

[Compounds on the reference map, across all species]
ATP
